Organism: Beta vulgaris
Source: MapMan bin assignment (PLAZA 5.0)

Subunit 1 (3):
EL10Ac1g00646, EL10Ac1g00656, EL10Ac2g03322

Subunit 2 (1):
EL10Ac2g02765

MapMan bin: RNA biosynthesis > DNA-dependent RNA polymerase (Pol) complexes > Pol I catalytic components
Identifier: 15.1.1
Parent bin: RNA biosynthesis > DNA-dependent RNA polymerase (Pol) complexes
Child terms with annotated genes: RNA biosynthesis > DNA-dependent RNA polymerase (Pol) complexes > Pol I catalytic components > subunit 1 (3); RNA biosynthesis > DNA-dependent RNA polymerase (Pol) complexes > Pol I catalytic components > subunit 2 (1)
